glysoja_027502 targets
Glycine soja, PlantRegMap

Method: promoter motif matches that lie in conserved elements or pass the FunTFBS conservation filter

Targets with a functional binding site (FunTFBS) (55):
glysoja_000116, glysoja_000961, glysoja_001509, glysoja_003620, glysoja_004654, glysoja_005007, glysoja_005037, glysoja_005910, glysoja_006691, glysoja_007300, glysoja_007310, glysoja_007643, glysoja_008890, glysoja_009014, glysoja_010668, glysoja_010762, glysoja_010979, glysoja_011488, glysoja_011645, glysoja_012336, glysoja_012539, glysoja_015484, glysoja_015674, glysoja_016336, glysoja_021190,
glysoja_022996, glysoja_023390, glysoja_026647, glysoja_026915, glysoja_027058, glysoja_027358, glysoja_027359, glysoja_029465, glysoja_030838, glysoja_031801, glysoja_032257, glysoja_035296, glysoja_035839, glysoja_038376, glysoja_038723, glysoja_039270, glysoja_040864, glysoja_040880, glysoja_042097, glysoja_042409, glysoja_042425, glysoja_043225, glysoja_043586, glysoja_044342, glysoja_044865,
glysoja_045311, glysoja_046041, glysoja_046991, glysoja_047576, glysoja_050144

Targets with a motif in a conserved element (132):
glysoja_004192, glysoja_049681, glysoja_030200, glysoja_026080, glysoja_001145, glysoja_043135, glysoja_043918, glysoja_020212, glysoja_034476, glysoja_025596, glysoja_036322, glysoja_046560, glysoja_024468, glysoja_012364, glysoja_019642, glysoja_018025, glysoja_007336, glysoja_018958, glysoja_032366, glysoja_010702, glysoja_029794, glysoja_046964, glysoja_012088, glysoja_017713, glysoja_006897,
glysoja_027620, glysoja_002278, glysoja_010514, glysoja_017224, glysoja_043460, glysoja_024563, glysoja_020013, glysoja_010143, glysoja_001790, glysoja_025948, glysoja_015475, glysoja_019154, glysoja_046370, glysoja_031554, glysoja_032599, glysoja_012082, glysoja_015173, glysoja_025003, glysoja_035716, glysoja_029290, glysoja_042821, glysoja_003892, glysoja_010753, glysoja_033758, glysoja_005204,
glysoja_000810, glysoja_011994, glysoja_001614, glysoja_005834, glysoja_031226, glysoja_011765, glysoja_002940, glysoja_015766, glysoja_040105, glysoja_042187, glysoja_014374, glysoja_042078, glysoja_010158, glysoja_006500, glysoja_018856, glysoja_044967, glysoja_005679, glysoja_037167, glysoja_002628, glysoja_027133, glysoja_002689, glysoja_015432, glysoja_013848, glysoja_014445, glysoja_041817,
glysoja_027680, glysoja_039989, glysoja_024209, glysoja_010509, glysoja_028768, glysoja_049922, glysoja_040799, glysoja_000798, glysoja_010508, glysoja_011102, glysoja_042300, glysoja_027300, glysoja_030069, glysoja_008929, glysoja_028348, glysoja_012552, glysoja_011090, glysoja_006436, glysoja_023215, glysoja_019379, glysoja_046354, glysoja_034829, glysoja_048539, glysoja_045069, glysoja_040443,
glysoja_036716, glysoja_000621, glysoja_039170, glysoja_005464, glysoja_025196, glysoja_025273, glysoja_014294, glysoja_030059, glysoja_023361, glysoja_002113, glysoja_009516, glysoja_018174, glysoja_000548, glysoja_013745, glysoja_023804, glysoja_030384, glysoja_021850, glysoja_012580, glysoja_032147, glysoja_017007, glysoja_034081, glysoja_048085, glysoja_002555, glysoja_039199, glysoja_037806,
glysoja_001878, glysoja_023607, glysoja_004265, glysoja_010963, glysoja_011779, glysoja_004311, glysoja_010247
